SNARE interactions in vesicular transport - Aedes aegypti (yellow fever mosquito)
KEGG pathway aag04130
Organism: Aedes aegypti (yellow fever mosquito) (Eukaryotes > Animals > Insects > Diptera)
The steps and any description are KEGG's general ones. This genome's genes are matched to them by orthology.
Class: Genetic Information Processing > Folding, sorting and degradation

Interactions and regulation (reference wiring, genes placed by orthology)
* Key: -> activation, -| inhibition, => induced expression, =| repressed expression, --- binding, -+- dissociation, ..> indirect effect, -/- lost interaction, ... state change.
* Syb/110675820 [VAMP2] -> Syx1A/5571989 [STX1B_2_3]
* Ykt6 -> the complex of Vti1b/Vti1a + 5566233 [STX8] + Syx7
* Bet1 -> the complex of Sec22 + Membrin + Syx5
* Sec22 -> the complex of Sec20 + Use1 + Syx18

Genes
* Syx1A (5576630): syntaxin-1A isoform X1 [K04560]
* 5571989: syntaxin-125 [K08486]
* Syx7 (5579978): syntaxin-7 [K08488]
* 5575427: syntaxin-16 isoform X1 [K08489]
* Syx5 (5578148): syntaxin-5 [K08490]
* Syx17 (5573786): syntaxin-17 [K08491]
* Syx18 (5564785): syntaxin-18 isoform X1 [K08492]
* Vti1b (110674049): vesicle transport v-SNARE 12 [K08493]
* Vti1a (23687791): vesicle transport through interaction with t-SNAREs homolog 1A [K08493]
* Gos28 (5568529): Golgi SNAP receptor complex member 1 [K08495]
* Membrin (5566174): probable Golgi SNAP receptor complex member 2 [K08496]
* Sec20 (5567931): vesicle transport protein SEC20 [K08497]
* 5564246: syntaxin-6 isoform X1 [K08498]
* 5566233: syntaxin-8 [K08501]
* Bet1 (5568951): BET1 homolog [K08504]
* Use1 (5569280): vesicle transport protein USE1 isoform X1 [K08507]
* 110678326: synaptosomal-associated protein 29-like [K08509]
* 5571751: synaptosomal-associated protein 29 [K08509]
* 110675820: vesicle-associated membrane protein 2 isoform X1 [K13504]
* Syb (5578234): synaptobrevin isoform X3 [K13504]
* Vamp7 (5564010): vesicle-associated membrane protein 7 [K08515]
* Ykt6 (23687982): synaptobrevin homolog YKT6 [K08516]
* Sec22 (5576934): vesicle-trafficking protein SEC22b-B [K08517]
